# Nucleotide metabolism > purines > catabolism > NSH1-NSH2 nucleoside hydrolase heterodimer > component NSH2

Organism: Digitaria exilis
Source: MapMan bin assignment (PLAZA 5.0)

Genes assigned to this bin (2):
- Dexi5A01G0010700
- Dexi5B01G0010970

Identifier: 6.1.5.3.2
Parent bin: Nucleotide metabolism > purines > catabolism > NSH1-NSH2 nucleoside hydrolase heterodimer
